apigeninidin 5-O-glucoside biosynthesis

Organism: Zea mays Ki11
Source: MaizeGDB_E2P2_Ki11 E2P2 pathway table (computationally predicted pathway/genome database)

Reactions in order:
1. (2S)-naringenin + NADPH + H+ => apiforol + NADP+ (EC 1.1.1.234; RXN-14425)
   enzyme: flavanone 4-reductase, encoded by Zm00030ab166080, Zm00030ab435490, Zm00030ab435510, Zm00030ab435520
2. apiforol + 2-oxoglutarate + dioxygen => apigeninidin + succinate + CO2 + 2 H2O (EC 1.14.20.-; RXN-14426)
   no enzyme is linked to this step in the database
3. UDP-α-D-glucose + apigeninidin => apigeninidin 5-O-glucoside + UDP + H+ (EC 2.4.1.-; RXN-14427)
   no enzyme is linked to this step in the database

Genes (4): Zm00030ab166080, Zm00030ab435490, Zm00030ab435510, Zm00030ab435520

Identifier: PWY-7253
Pathway class: Anthocyanin Biosynthesis
Linked pathways: (2S)-naringenin -> luteolin biosynthesis
Expected taxonomic range: Viridiplantae
Expected taxonomic range: Viridiplantae
References: PMID 11402179, 15944692, 16832053, 12667486, 20458497

Summary (from the reference record of this pathway):
Anthocyanins can be divided in two groups, the common 3-hydroxyanthocyanins which bear a hydroxyl group at the 3-position of the C-ring and the rare 3-deoxyanthocyanidins which are lacking this hydroxyl group. 3-Deoxyanthocyanidins are found mostly in mosses and ferns and have been reported in higher plants especially in the New World angiosperm families Gesneriaceae and Bignoniaceae and some members of the Poaceae such as maize, sorghum and sugarcane. In the highly developed Gesneriaceae species the 3-deoxyanthocyanidins are mostly involved in providing orange-red to scarlet flower colors which have been discussed as attractants for bird pollinators. In addition, they are known to be induced as phytoalexins in response to pathogenic attacks in apple and sorghum [PMID 12667486]. The occurrence of the 3-deoxyanthocyanidins apigeninidin (this pathway) and luteolinidin has been reported from petals of Sinningia cardinalis and silk tissue of maize. Both 3-deoxyanthocyanidins are precursors to the corresponding 5-O-glucosides, i.e. apigeninidin 5-O-glucoside (this pathway) and luteolinidin 5-O-glucoside (see luteolinidin 5-O-glucoside biosynthesis) and the polymerized phlobaphenes in maize [PMID 11402179]. The first committed step of the pathway is the reduction of the respective flavanones forming flavan 4-ols. The structures of the flavan 4-ols have been questioned and a retrodihydrochalcone structure (2,4,4',6-tetrahydroxydihydrochalcone) proposed instead. However, further research is needed to address this question in more detail. Naringenin is the flavanone that starts the apigeninidin 5-O-glucoside biosynthesis. The flavanone 4-reductase catalyzing this reaction has been purified and characterized from Sinningia and maize. It could be demonstrated that the enzyme had a dual activity as it also accepted dihydroflavonols, hence acted as dihydroflavonol 4-reductase (DFR)/flavanone 4-reductase (FNR). The formation of 3-deoxyanthocyanins is influenced by the activity of the flavonoid 3-hydroxylase (F3H), an enzyme involved in the formation of 3-hydroxyanthocyanins, which also competes for the available flavanones. Is the F3H inhibited, e.g in prohexadione-calcium treated Malus [PMID 12667486] or naturally absent or suppressed in certain genotypes the flavanone 4-reductase directs the substrate flow towards the 3-deoxyanthocyanin biosynthesis as no flavan-3,4-diols are available for the dihydroflavonol 4-reductase to act on. The specific anthocyanidin synthase activity which converts the flavanones (here apiforol) to the 3-deoxyanthocyanidins, i.e. apigeninidin has been shown to be expressed in petals of Sinningia but has not yet been purified and characterized. The final step in the pathway is the formation of the 5-O-glucosides which is catalyzed by the 3-deoxyanthocyanin 5-Oglucosyltransferase. This enzyme has been identified and biochemically characterized in petals of Sinningia cardinalis and shown to be very specific for the 3-deoxyanthocyanidins luteolinidin and apigeninidin (this pathway) because it did not accept any other flavonoid substrates (flavonols, flavones, flavanones, 3-hydroxyanthocyanidins) [PMID 20458497]. It has been classified as an UGT88 enzyme, a phylogenetic clade which involves anthocyanidin 5,3-O-glycosyltransferase (see rose anthocyanin biosynthesis I (via cyanidin 5-O-β-D-glucoside)) [PMID 15944692] and chalcone 4'-O-glucosyltransferase (see aurone biosynthesis) [PMID 16832053].
